A KEGG organism pathway
Organism: Corynebacterium riegelii (Prokaryotes > Bacteria > Actinomycetota > Corynebacterium)
The steps and any description are KEGG's general ones. This genome's genes are matched to them by orthology.
Only part of this genome's gene assignments is listed here.

[Genes]
* AK829_02270: polynucleotide phosphorylase [K00962; EC 2.7.7.8]
* AK829_02795: crossover junction endodeoxyribonuclease RuvC [K01159; EC 3.1.21.10]
* AK829_10470: helicase DnaB [K02314; EC 5.6.2.3]
* AK829_00795: DNA primase [K02316; EC 2.7.7.101]
* AK829_04010: DNA polymerase I [K02335; EC 2.7.7.7]
* AK829_01700: DNA polymerase III subunit alpha [K02337; EC 2.7.7.7]
* AK829_09865: DNA polymerase III subunit beta [K02338; EC 2.7.7.7]
* AK829_00510: hypothetical protein [K02340; EC 2.7.7.7]
* AK829_08950: DNA polymerase III subunit delta' [K02341; EC 2.7.7.7]
* AK829_01765: DNA polymerase III subunit epsilon [K02342; EC 2.7.7.7]
* AK829_04275: DNA polymerase III subunit epsilon [K02342; EC 2.7.7.7]
* AK829_04430: DNA polymerase III subunit epsilon [K02342; EC 2.7.7.7]
* AK829_09230: DNA polymerase III subunit epsilon [K02342; EC 2.7.7.7]
* AK829_09255: DNA polymerase III subunit gamma/tau [K02343; EC 2.7.7.7]
* AK829_10445: single-stranded DNA-binding protein [K03111]
* AK829_02800: ATP-dependent DNA helicase RuvA [K03550]
* AK829_02805: ATP-dependent DNA helicase RuvB [K03551; EC 5.6.2.4]
* AK829_02380: recombinase RecA [K03553]
* AK829_02385: recombinase RecX [K03565]
* AK829_00710: DNA recombination protein RecO [K03584]
* AK829_09860: recombinase RecF [K03629]
* AK829_03800: DNA recombination protein RecN [K03631]
* AK829_04090: ATP-dependent DNA helicase [K03655; EC 5.6.2.4]
* AK829_07635: DNA-binding protein [K03655; EC 5.6.2.4]
* AK829_09910: hypothetical protein [K03655; EC 5.6.2.4]
* AK829_10065: hypothetical protein [K03655; EC 5.6.2.4]
* AK829_06055: ATP-dependent DNA helicase PcrA [K03657; EC 5.6.2.4]
* AK829_06980: ATP-dependent DNA helicase [K03657; EC 5.6.2.4]
* AK829_06995: DNA helicase II [K03657; EC 5.6.2.4]
* AK829_03075: primosome assembly protein PriA [K04066; EC 5.6.2.4]
* AK829_09245: recombinase RecR [K06187]

The pathway described above: Homologous recombination - Corynebacterium riegelii
KEGG pathway crie03440
Class: Genetic Information Processing > Replication and repair
